Pantothenate and CoA biosynthesis in Virgibacillus ihumii
Subsystem of 2686091.3 (emmamglass/ProbioticsAndWomensHealth), a genome-scale metabolic model of Virgibacillus ihumii. It holds 14 reactions and 20 genes.
The model file names no subsystems; reactions are grouped by the subsystem or pathway that their identifiers have in BiGG, VMH, KEGG or MetaCyc, so a group may be only a fragment of its pathway.
The model names genes by KEGG entries, such as vne:CFK40_18815. These are probably homologs, not this organism's own genes.

1. Acetolactate Synthase, EC 2.2.1.6
   2 Pyruvate + H+ => ALCTT + CO2  (cytosol)
   Genes: vne:CFK40_18815 or bsj:UP17_09430 or vil:CFK37_17130 or rue:DT065_13700 or vhl:BME96_14050

2. 2,3-Dihydroxy-3-Methylbutanoate:Nadp+ Oxidoreductase (Isomerizing), EC 1.1.1.86
   NADPH + H+ + ALCTT <=> 2,3-Dihydroxy-isovalerate + NADP  (cytosol)
   Genes: vne:CFK40_13875

3. 2,3-Dihydroxy-3-methylbutanoate hydro-lyase, EC 4.2.1.9
   2,3-Dihydroxy-isovalerate => H2O + 3-Methyl-2-oxobutanoate  (cytosol)
   Genes: lao:AOX59_17590

4. 3-CH3-2-OXOBUTANOATE-OH-CH3-XFER-RXN, EC 2.1.2.11
   H2O + 3-Methyl-2-oxobutanoate + 5-10-Methylenetetrahydrofolate <=> Tetrahydrofolate + 2-Dehydropantoate  (cytosol)
   Genes: vhl:BME96_09850

5. (R)-Pantoate:NADP+ 2-oxidoreductase, EC 1.1.1.169
   Pantoate + NADP <=> 2-Dehydropantoate + NADPH + H+  (cytosol)
   Genes: vir:X953_02690 or vne:CFK40_12985

6. ATP:pantothenate 4'-phosphotransferase, EC 2.7.1.33, 2.7.1.34
   Pantetheine + ATP <=> Phosphopantetheine + ADP + H+  (cytosol)
   Genes: vne:CFK40_01235 or lao:AOX59_14200

7. Pantetheine-Phosphate Adenylyltransferase, EC 2.7.7.3
   Phosphopantetheine + ATP => Dephospho-CoA + PPi  (cytosol)
   Genes: vig:BKP57_19360

8. Dephospho-CoA nucleotidohydrolase, EC 3.6.1.9
   H2O + Dephospho-CoA <=> AMP + 2 H+ + Phosphopantetheine  (cytosol)
   Genes: mpri:MP3633_2792

9. Dephospho-Coa Kinase, EC 2.7.1.24
   ATP + Dephospho-CoA => ADP + CoA + H+  (cytosol)
   Genes: aaq:AOC05_06470 or amyc:CU254_22845 or vhl:BME96_07655

10. ATP:pantothenate 4'-phosphotransferase, EC 2.7.1.33
   PAN + ATP <=> 4-phosphopantothenate + ADP + H+  (cytosol)
   Genes: vne:CFK40_01235 or lao:AOX59_14200

11. (R)-4'-Phosphopantothenate:L-Cysteine Ligase, EC 6.3.2.5
   4-phosphopantothenate + CTP + L-Cysteine => PPi + CMP + 2 H+ + (R)-4'-Phosphopantothenoyl-L-cysteine  (cytosol)
   Genes: tar:TALC_00144 or vir:X953_12210

12. ATP:pantothenate 4'-phosphotransferase, EC 2.7.1.33
   N-Pantothenoylcysteine + ATP <=> (R)-4'-Phosphopantothenoyl-L-cysteine + ADP + H+  (cytosol)
   Genes: vne:CFK40_01235 or lao:AOX59_14200

13. N-[(R)-4'-Phosphopantothenoyl]-L-cysteine carboxy-lyase, EC 4.1.1.36
   (R)-4'-Phosphopantothenoyl-L-cysteine + H+ => CO2 + Phosphopantetheine  (cytosol)
   Genes: tar:TALC_00144 or vir:X953_12210

14. CoA:apo-[acyl-carrier-protein] pantetheinephosphotransferase, EC 2.7.8.-, 2.7.8.7
   apo-ACP + CoA <=> Adenosine 3-5-bisphosphate + ACP  (cytosol)
   Genes: vil:CFK37_03205